# Cell cycle organisation > mitosis and meiosis > meiotic recombination > meiotic crossover > class I interference-sensitive crossover pathway > SHOC1-PTD heterodimer

Organism: Zea mays
Source: MapMan bin assignment (PLAZA 5.0)

Cell cycle organisation > mitosis and meiosis > meiotic recombination > meiotic crossover > class I interference-sensitive crossover pathway > SHOC1-PTD heterodimer > component PTD (1):
LOC103635416

Cell cycle organisation > mitosis and meiosis > meiotic recombination > meiotic crossover > class I interference-sensitive crossover pathway > SHOC1-PTD heterodimer > endonuclease component SHOC1/ZIP2 (1):
LOC103627474

Identifier: 13.3.5.5.1.4
Parent bin: Cell cycle organisation > mitosis and meiosis > meiotic recombination > meiotic crossover > class I interference-sensitive crossover pathway
Child terms with annotated genes: Cell cycle organisation > mitosis and meiosis > meiotic recombination > meiotic crossover > class I interference-sensitive crossover pathway > SHOC1-PTD heterodimer > component PTD (1); Cell cycle organisation > mitosis and meiosis > meiotic recombination > meiotic crossover > class I interference-sensitive crossover pathway > SHOC1-PTD heterodimer > endonuclease component SHOC1/ZIP2 (1)
